Organism: Micromonas commoda
Source: MapMan bin assignment (PLAZA 5.0)

Genes assigned to this bin (1):
- MCO12G263

MapMan bin: Protein homeostasis > ubiquitin-proteasome system > ubiquitin-fold protein deconjugation > ubiquitin deconjugation > UBP deubiquitinase activities > deubiquitinase (UBP22)
Identifier: 19.2.3.1.1.7
Parent bin: Protein homeostasis > ubiquitin-proteasome system > ubiquitin-fold protein deconjugation > ubiquitin deconjugation > UBP deubiquitinase activities
